Organism: Hanseniaspora uvarum. Proteins placed by automatic annotation (unreviewed entries).

Sub-pathway: 2-oxobutanoate from L-threonine
Step 1 of 1: threonine ammonia-lyase (EC 4.3.1.19). Genes: AWRI3580_g2662 (A0A1E5RJA9)
  L-threonine = 2-oxobutanoate + NH4(+) [RHEA:22108]

Sub-pathway: L-isoleucine from 2-oxobutanoate
Step 1 of 4: acetolactate synthase (EC 2.2.1.6). Genes: AWRI3580_g402 (A0A1E5S0J9)
  2 pyruvate + H(+) = (2S)-2-acetolactate + CO2 [RHEA:25249]
Step 2 of 4: ketol-acid reductoisomerase (NADP(+)) (EC 1.1.1.86); ketol-acid reductoisomerase [NAD(P)(+)] (EC 1.1.1.383). Genes: AWRI3580_g1990 (A0A1E5RQ56)
  (2R)-2,3-dihydroxy-3-methylbutanoate + NADP(+) = (2S)-2-acetolactate + NADPH + H(+) [RHEA:22068]
  (2R,3R)-2,3-dihydroxy-3-methylpentanoate + NADP(+) = (S)-2-ethyl-2-hydroxy-3-oxobutanoate + NADPH + H(+) [RHEA:13493]
Step 3 of 4: dihydroxy-acid dehydratase (EC 4.2.1.9). Genes: AWRI3580_g915 (A0A1E5RYJ1)
  (2R,3R)-2,3-dihydroxy-3-methylpentanoate = (S)-3-methyl-2-oxopentanoate + H2O [RHEA:27694]
  (2R)-2,3-dihydroxy-3-methylbutanoate = 3-methyl-2-oxobutanoate + H2O [RHEA:24809]

Not placed at a step:
Other members. Genes: AWRI3580_g2574 (A0A1E5RIV3)

Pathway: L-isoleucine biosynthesis (amino-acid biosynthesis) in Hanseniaspora uvarum.
